One subsystem of EMBL GEMs Rhodococcus yunnanensis NBRC 103083, a genome-scale metabolic model of Rhodococcus yunnanensis NBRC 103083: 3 reactions and 3 genes.
The model file names no subsystems; reactions are grouped by the subsystem or pathway that their identifiers have in BiGG, VMH, KEGG or MetaCyc, so a group may be only a fragment of its pathway.

1. Adenylate kinase (Inorganic triphosphate), EC 2.7.4.3
   AMP + Inorganic triphosphate <-> ADP + Diphosphate  (cytosol)
   Genes: WP_072806582.1

2. CTP synthase  NH3, EC 6.3.4.2
   ATP + Ammonium + UTP -> ADP + CTP + 2 H+ + Phosphate  (cytosol)
   Genes: WP_072801499.1

3. 5-Methylcytosine aminohydrolase, EC 3.5.4.1
   H+ + H2O + 5-Methylcytosine <-> Ammonium + Thymine  (cytosol)
   Genes: WP_072802803.1

Genes: WP_072806582.1, WP_072801499.1, WP_072802803.1

Subsystem: Nucleotide Metabolism